A KEGG organism pathway
Organism: Paracoccus aestuarii (Prokaryotes > Bacteria > Alphaproteobacteria > Paracoccus)
The steps and any description are KEGG's general ones. This genome's genes are matched to them by orthology.

Reactions:
- 1-Acyl-sn-glycerol 3-phosphate => Phosphatidate. Phosphatidate + CoA <=> 1-Acyl-sn-glycerol 3-phosphate + Acyl-CoA (R02241, EC 2.3.1.51). Catalysed by 1-acyl-sn-glycerol-3-phosphate acyltransferase: JHW48_13475.
- Glycerol => sn-Glycerol 3-phosphate. ATP + Glycerol <=> ADP + sn-Glycerol 3-phosphate (R00847, EC 2.7.1.30). Catalysed by glycerol kinase: glpK (JHW48_17090).
- Acyl phosphate + sn-Glycerol 3-phosphate => 1-Acyl-sn-glycerol 3-phosphate. Acyl phosphate + sn-Glycerol 3-phosphate <=> 1-Acyl-sn-glycerol 3-phosphate + Orthophosphate (R12241, EC 2.3.1.275). Catalysed by acyl phosphate:glycerol-3-phosphate acyltransferase: plsY (JHW48_02020).
- Digalactosyl-diacylglycerol => 1,2-Diacyl-3-beta-D-galactosyl-sn-glycerol. Digalactosyl-diacylglycerol + H2O <=> 1,2-Diacyl-3-beta-D-galactosyl-sn-glycerol + D-Galactose (R04470, EC 3.2.1.22). Catalysed by alpha-galactosidase: JHW48_17175.
- D-Glyceraldehyde <=> D-Glycerate. D-Glyceraldehyde + NAD+ + H2O <=> D-Glycerate + NADH + H+ (R01752, EC 1.2.1.3). Catalysed by aldehyde dehydrogenase (NAD+): JHW48_12805, JHW48_14210, JHW48_15240.
- D-Glycerate => 2-Phospho-D-glycerate. D-Glycerate + ATP <=> 2-Phospho-D-glycerate + ADP (R08572, EC 2.7.1.165). Catalysed by glycerate 2-kinase: JHW48_11155.
- Acyl-[acyl-carrier protein] => Acyl phosphate. Acyl-[acyl-carrier protein] + Orthophosphate <=> Acyl phosphate + Acyl-carrier protein (R12240, EC 2.3.1.274). Catalysed by phosphate acyltransferase: plsX (JHW48_02750).

Name of this pathway: Glycerolipid metabolism - Paracoccus aestuarii
KEGG pathway paex00561
Class: Metabolism > Lipid metabolism
